Pathway: One carbon pool by folate - Mycetocola zhujimingii
KEGG pathway myl00670
Organism: Mycetocola zhujimingii (Prokaryotes > Bacteria > Actinomycetota > Mycetocola)
Projected from a reference pathway through KEGG orthologs, so not all of it need apply to this organism.
Class: Metabolism > Metabolism of cofactors and vitamins

[Methionine degradation (module M00035, complete in this genome)]
(1) L-Methionine => S-Adenosyl-L-methionine. Orthophosphate + Diphosphate + S-Adenosyl-L-methionine <=> ATP + L-Methionine + H2O (R00177, EC 2.5.1.6). Catalysed by S-adenosylmethionine synthetase: C3E77_07315.
(2) S-Adenosyl-L-methionine => S-Adenosyl-L-homocysteine. S-Adenosyl-L-methionine + DNA cytosine <=> S-Adenosyl-L-homocysteine + 5-Methylcytosine in DNA (R04858, EC 2.1.1.37). Catalysed by DNA (cytosine-5)-methyltransferase 1: C3E77_14805, C3E77_14810.
(3) S-Adenosyl-L-homocysteine => L-Homocysteine. S-Adenosyl-L-homocysteine + H2O <=> Adenosine + L-Homocysteine (R00192, EC 3.13.2.1). Catalysed by adenosylhomocysteinase: C3E77_03740.
(4) L-Serine + L-Homocysteine => L-Cystathionine. L-Serine + L-Homocysteine <=> L-Cystathionine + H2O (R01290, EC 4.2.1.22). Catalysed by cystathionine beta-synthase: C3E77_02290.

[C1-unit interconversion, prokaryotes (module M00140, partly present)]
(1) Tetrahydrofolate <=> 5,10-Methylenetetrahydrofolate. 5,10-Methylenetetrahydrofolate + Glycine + H2O <=> Tetrahydrofolate + L-Serine (R00945, EC 2.1.2.1). Catalysed by glycine hydroxymethyltransferase: C3E77_11025.
(2) 5,10-Methylenetetrahydrofolate <=> 5,10-Methenyltetrahydrofolate. 5,10-Methylenetetrahydrofolate + NADP+ <=> 5,10-Methenyltetrahydrofolate + NADPH (R01220, EC 1.5.1.5). Catalysed by methylenetetrahydrofolate dehydrogenase (NADP+) / methenyltetrahydrofolate cyclohydrolase: C3E77_11020.
(3) 5,10-Methenyltetrahydrofolate <=> 10-Formyltetrahydrofolate. 5,10-Methenyltetrahydrofolate + H2O <=> 10-Formyltetrahydrofolate + H+ (R01655, EC 3.5.4.9). Catalysed by methylenetetrahydrofolate dehydrogenase (NADP+) / methenyltetrahydrofolate cyclohydrolase: C3E77_11020.
(4) 10-Formyltetrahydrofolate <=> Tetrahydrofolate. Reaction R00943. No gene is listed for this step.

[Further reactions]
  Betaine aldehyde => Betaine. Betaine aldehyde + NAD+ + H2O <=> Betaine + NADH + 2 H+ (R02565, EC 1.2.1.8). Catalysed by betaine-aldehyde dehydrogenase: C3E77_01810.
  Betaine aldehyde => Betaine. Betaine aldehyde + NADP+ + H2O <=> Betaine + NADPH + 2 H+ (R02566, EC 1.2.1.8). Catalysed by betaine-aldehyde dehydrogenase: C3E77_01810.
  Tetrahydrofolate <=> 5,10-Methylenetetrahydrofolate. [Protein]-S8-aminomethyldihydrolipoyllysine + Tetrahydrofolate <=> Dihydrolipoylprotein + 5,10-Methylenetetrahydrofolate + Ammonia (R04125, EC 2.1.2.10). Catalysed by glycine cleavage system T protein (aminomethyltransferase): gcvT (C3E77_09885).
  5,10-Methylenetetrahydrofolate <=> Dihydrofolate. dUMP + 5,10-Methylenetetrahydrofolate <=> Dihydrofolate + dTMP (R02101, EC 2.1.1.45). Catalysed by thymidylate synthase: C3E77_04925.
  Dihydrofolate <=> Tetrahydrofolate. Tetrahydrofolate + NAD+ <=> Dihydrofolate + NADH + H+ (R00936, EC 1.5.1.3). Catalysed by dihydrofolate reductase: C3E77_04930.
  Dihydrofolate <=> Tetrahydrofolate. Tetrahydrofolate + NADP+ <=> Dihydrofolate + NADPH + H+ (R00939, EC 1.5.1.3). Catalysed by dihydrofolate reductase: C3E77_04930.
  5,10-Methenyltetrahydrofolate => Folinic acid. Folinic acid <=> 5,10-Methenyltetrahydrofolate + H2O (R02300, EC 2.1.2.10). Catalysed by glycine cleavage system T protein (aminomethyltransferase): gcvT.
  Folinic acid => 5,10-Methenyltetrahydrofolate. ATP + Folinic acid + H+ <=> ADP + Orthophosphate + 5,10-Methenyltetrahydrofolate (R02301, EC 6.3.3.2). Catalysed by 5-formyltetrahydrofolate cyclo-ligase: C3E77_10645.
  5,10-Methenyltetrahydrofolate => Tetrahydrofolate. 5'-Phosphoribosylglycinamide + 5,10-Methenyltetrahydrofolate + H2O <=> 5'-Phosphoribosyl-N-formylglycinamide + Tetrahydrofolate (R04326, EC 2.1.2.2). Catalysed by phosphoribosylglycinamide formyltransferase 1: C3E77_11185.
  10-Formyltetrahydrofolate => Tetrahydrofolate. 10-Formyltetrahydrofolate + H2O <=> Formate + Tetrahydrofolate (R00944, EC 3.5.1.10). Catalysed by formyltetrahydrofolate deformylase: purU (C3E77_11115).
  10-Formyltetrahydrofolate <=> Tetrahydrofolate. 10-Formyltetrahydrofolate + 5'-Phosphoribosylglycinamide <=> Tetrahydrofolate + 5'-Phosphoribosyl-N-formylglycinamide (R04325, EC 2.1.2.2). Catalysed by phosphoribosylglycinamide formyltransferase 1: C3E77_11185.
  10-Formyltetrahydrofolate <=> Tetrahydrofolate. 10-Formyltetrahydrofolate + 1-(5'-Phosphoribosyl)-5-amino-4-imidazolecarboxamide <=> Tetrahydrofolate + 1-(5'-Phosphoribosyl)-5-formamido-4-imidazolecarboxamide (R04560, EC 2.1.2.3). Catalysed by phosphoribosylaminoimidazolecarboxamide formyltransferase / IMP cyclohydrolase: purH (C3E77_11180).
  Folate => Tetrahydrofolate. Tetrahydrofolate + 2 NAD+ <=> Folate + 2 NADH + 2 H+ (R00937, EC 1.5.1.3). Catalysed by dihydrofolate reductase: C3E77_04930.
  Folate => Tetrahydrofolate. Tetrahydrofolate + 2 NADP+ <=> Folate + 2 NADPH + 2 H+ (R00940, EC 1.5.1.3). Catalysed by dihydrofolate reductase: C3E77_04930.
  Folate <=> Dihydrofolate. Dihydrofolate + NAD+ <=> Folate + NADH + H+ (R02235, EC 1.5.1.3). Catalysed by dihydrofolate reductase: C3E77_04930.
  Folate <=> Dihydrofolate. Dihydrofolate + NADP+ <=> Folate + NADPH + H+ (R02236, EC 1.5.1.3). Catalysed by dihydrofolate reductase: C3E77_04930.

[Other genes on the map]
  gcvP (C3E77_09875): glycine dehydrogenase (aminomethyl-transferring) [K00281; EC 1.4.4.2]
  lpdA (C3E77_07715): dihydrolipoyl dehydrogenase [K00382; EC 1.8.1.4]
  gcvH (C3E77_09880): glycine cleavage system protein GcvH [K02437]

[Modules complete in this genome]
  Tetrahydrofolate biosynthesis, GTP => THF (M00126)
  Methionine degradation (M00035)
  Glycine cleavage system (M00621)
